Pyrimidine degradation in Lichenihabitans psoromatis PAMC 29148

Genome GCF_004323635.1 (Alphaproteobacteria); 6 of 7 orthologous groups present.

- SsuD, Pyrimidine monooxygenase RutA (COG2141; EC 1.14.99.46): EY713_RS03875 (WP_131113649.1, 444 aa), EY713_RS05690 (WP_131113955.1, 452 aa), EY713_RS11205 (WP_131114863.1, 404 aa), EY713_RS11210 (WP_131114865.1, 453 aa), EY713_RS11955 (WP_131115124.1, 335 aa), EY713_RS12160 (WP_131115194.1, 339 aa), EY713_RS14965 (WP_131116121.1, 356 aa)
- PncA, Ureidoacrylate amidohydrolase (COG1335; EC 3.5.1.110): EY713_RS01440 (WP_131113231.1, 188 aa), EY713_RS08440 (WP_245572946.1, 183 aa), EY713_RS17055 (WP_131117100.1, 190 aa), EY713_RS20950 (WP_170314095.1, 211 aa), EY713_RS21005 (WP_131118871.1, 205 aa)
- RidA, Enamine deaminase RidA (COG0251; EC 3.5.99.10): EY713_RS03340 (WP_131113556.1, 116 aa), EY713_RS11620 (WP_131115000.1, 121 aa), EY713_RS17645 (WP_131117382.1, 157 aa), EY713_RS19725 (WP_131118416.1, 127 aa)
- NfnB, Malonic semialdehyde reductase (COG0778; EC 1.1.1.298): EY713_RS03780 (WP_131113633.1, 199 aa), EY713_RS19070 (WP_131118134.1, 193 aa), EY713_RS20975 (WP_131118859.1, 213 aa)
- YdfG, 3-hydroxy acid dehydrogenase (COG4221; 1.1.1.298;EC 1.1.1.381): EY713_RS06065 (WP_245572912.1, 254 aa), EY713_RS07165 (WP_131114201.1, 243 aa), EY713_RS11090 (WP_131114827.1, 233 aa), EY713_RS15990 (WP_131116585.1, 242 aa), EY713_RS21705 (WP_245573059.1, 281 aa)
- RutF, NADH-flavin reductase (COG1853; EC 1.5.1.42): EY713_RS11200 (WP_131114861.1, 173 aa), EY713_RS19065 (WP_131119946.1, 193 aa), EY713_RS19795 (WP_245572804.1, 188 aa)
Not found in this genome: UraA (COG2233)
